Lipoprotein biosynthesis (N-acyl transfer) in Streptomyces buecherae

Class: Protein modification. Proteins placed by automatic annotation (unreviewed entries).

Member: apolipoprotein N-acyltransferase (EC 2.3.1.269). Genes: lnt (HUT08_34380, A0A7H8NH21)
  N-terminal S-1,2-diacyl-sn-glyceryl-L-cysteinyl-[lipoprotein] + a glycerophospholipid = N-acyl-S-1,2-diacyl-sn-glyceryl-L-cysteinyl-[lipoprotein] + a 2-acyl-sn-glycero-3-phospholipid + H(+) [RHEA:48228]
